Phenylalanine metabolism - Auritidibacter sp. NML130574
KEGG pathway aul00360
Organism: Auritidibacter sp. NML130574 (Prokaryotes > Bacteria > Actinomycetota > Auritidibacter)
Genes are placed on KEGG's reference pathway by orthology. The organism may not use every step.
Only part of this genome's gene assignments is listed here.
Class: Metabolism > Amino acid metabolism

[Reactions]
- 2-(1,2-Epoxy-1,2-dihydrophenyl)acetyl-CoA <=> 2-Oxepin-2(3H)-ylideneacetyl-CoA (R09837, EC 5.3.3.18). Catalysed by 2-(1,2-epoxy-1,2-dihydrophenyl)acetyl-CoA isomerase: DCC27_008865.
- 3-Oxo-5,6-dehydrosuberyl-CoA => 5-Carboxy-2-pentenoyl-CoA. 3-Oxo-5,6-dehydrosuberyl-CoA + CoA <=> 5-Carboxy-2-pentenoyl-CoA + Acetyl-CoA (R09839, EC 2.3.1.223). Catalysed by 2-(1,2-epoxy-1,2-dihydrophenyl)acetyl-CoA isomerase: DCC27_008865.
- 5-Carboxy-2-pentenoyl-CoA => (3S)-3-Hydroxyadipyl-CoA. 5-Carboxy-2-pentenoyl-CoA + H2O <=> (3S)-3-Hydroxyadipyl-CoA (R06942, EC 4.2.1.17). Catalysed by enoyl-CoA hydratase: DCC27_005750.
- (3S)-3-Hydroxyadipyl-CoA => 3-Oxoadipyl-CoA. (3S)-3-Hydroxyadipyl-CoA + NAD+ <=> 3-Oxoadipyl-CoA + NADH + H+ (R06941, EC 1.1.1.157). Catalysed by 3-hydroxybutyryl-CoA dehydrogenase: DCC27_009775.
- Phenylpyruvate <=> L-Phenylalanine. L-Phenylalanine + 2-Oxoglutarate <=> Phenylpyruvate + L-Glutamate (R00694, EC 2.6.1.1, 2.6.1.9). Catalysed by aspartate aminotransferase: DCC27_000230; histidinol-phosphate aminotransferase: DCC27_005115, DCC27_010975.
- D-Phenylalanine => Phenylpyruvate. D-Phenylalanine + H2O + Quinone <=> Phenylpyruvate + Ammonia + Hydroquinone (R01374, EC 1.4.5.1). Catalysed by D-amino-acid dehydrogenase: DCC27_011530.
- 2-Phenylacetamide => Phenylacetic acid. 2-Phenylacetamide + H2O <=> Phenylacetic acid + Ammonia (R02540, EC 3.5.1.4). Catalysed by amidase: DCC27_008815.
